1926283.3 (emmamglass/ProbioticsAndWomensHealth): Pentose and glucuronate interconversions
Organism: Lachnoclostridium edouardi
14 reactions and 17 genes.
The model file names no subsystems; reactions are grouped by the subsystem or pathway that their identifiers have in BiGG, VMH, KEGG or MetaCyc, so a group may be only a fragment of its pathway.
Identifiers like cpor:BED41_14460 are KEGG genes, often of other species, which seem to stand in for this genome's matching genes.

- D-Altronate => H2O + 2-keto-3-deoxygluconate in the cytosol. D-Altronate Hydro-Lyase (2-Dehydro-3-Deoxy-D-Gluconate-Forming) (EC 4.2.1.7), encoded by cpor:BED41_14460 or chy:CHY_1290.
- 2-keto-3-deoxygluconate + NAD <=> 2,5-Diketo-3-deoxy-D-gluconate + NADH + H+ in the cytosol. 2-Dehydro-3-deoxy-D-gluconate:NAD+ 5-oxidoreductase (EC 1.1.1.125, 1.1.1.127), encoded by dsy:DSY4726 or puf:UFO1_3557.
- alpha-D-Xylose <=> D-Lyxulose in the cytosol. D-xylose aldose-ketose-isomerase (EC 5.3.1.5), encoded by abao:BEQ56_00515 or lacy:A4V08_06000.
- ATP + D-Lyxulose <=> ADP + H+ + D-Xylulose5-phosphate in the cytosol. Xylulokinase (EC 2.7.1.17), encoded by bpro:PMF13cell1_02240 or lacy:A4V08_32800.
- L-ribulose-5-phosphate <=> D-Xylulose5-phosphate in the cytosol. L-ribulose-5-phosphate 4-epimerase (EC 5.1.3.4), encoded by rob:CK5_33080.
- Xylitol + NAD <=> NADH + H+ + D-Lyxulose in the cytosol. 2,3-cis-polyol(DPN) dehydrogenase (C3-5) (EC 1.1.1.9), encoded by roo:G5S37_26435.
- alpha-L-Arabinose <=> L-Ribulose in the cytosol. L-Arabinose aldose-ketose-isomerase (EC 5.3.1.4), encoded by rob:CK5_33060.
- ATP + L-Ribulose <=> L-ribulose-5-phosphate + ADP + H+ in the cytosol. ATP:L-ribulose 5-phosphotransferase (EC 2.7.1.16), encoded by lpl:lp_3556.
- L-ribulose-5-phosphate <=> L-Xylulose 5-phosphate in the cytosol. Ribulose Phosphate 3 Epimerase (EC 5.-.-.-, 5.1.3.1, 5.1.3.22), encoded by smi:BN406_06695.
- alpha-D-Ribulose + ATP <=> ADP + H+ + D-Ribulose5-phosphate in the cytosol. ATP:D-ribulose 5-phosphotransferase (EC 2.7.1.16), encoded by lpl:lp_3556.
- 2-Dehydro-3-deoxy-D-xylonate <=> Pyruvate + Glycolaldehyde in the cytosol. 2-Dehydro-3-Deoxy-D-Pentonate Glycolaldehyde-Lyase (Pyruvate-Forming) (EC 4.1.2.28), encoded by skl:C7J89_02195 or bact:AB656_00400.
- UTP + Glucose-1-phosphate <=> PPi + UDP-glucose in the cytosol. GALU (EC 2.7.7.9), encoded by afi:Acife_1324.
- 3-Dehydro-L-gulonate + NAD <=> 2,3-Dioxo-L-gulonate + NADH + H+ in the cytosol. 3-Dehydro-L-gulonate:NAD+ 2-oxidoreductase (EC 1.1.1.130), encoded by hals:D7D81_01315.
- NADP + 3-Dehydro-L-gulonate <=> NADPH + H+ + 2,3-Dioxo-L-gulonate in the cytosol. 3-Dehydro-L-gulonate:NADP+ 2-oxidoreductase (EC 1.1.1.130), encoded by hals:D7D81_01315.

Genes: dsy:DSY4726, puf:UFO1_3557, cpor:BED41_14460, chy:CHY_1290, abao:BEQ56_00515, lacy:A4V08_06000, bpro:PMF13cell1_02240, lacy:A4V08_32800, roo:G5S37_26435, rob:CK5_33060, lpl:lp_3556, skl:C7J89_02195, bact:AB656_00400, afi:Acife_1324, hals:D7D81_01315, smi:BN406_06695, rob:CK5_33080